MapMan bin: Cell cycle organisation > cytokinesis > preprophase microtubule organization > microtubule-based motor protein (Kinesin-14)
Species: Selaginella moellendorffii
Database: MapMan bin assignment (PLAZA 5.0)
Identifier: 13.4.1.6
Parent bin: Cell cycle organisation > cytokinesis > preprophase microtubule organization

Genes assigned to this bin (3):
- SMO351G0472
- SMO361G0271
- SMO361G0484
